Shoot (tiller) formation and regulation of tiller angle

Organism: Nicotiana attenuata
Source: Plant Reactome R-NAT-9924451; GO: gravitropism (GO:0009630)

Inferred computationally, by protein orthology, from the curated rice pathway; names of forms and residue numbers follow that pathway's proteins.

Parent pathway: Shoot gravitropism: development, growth, and architecture of shoot in response to gravity

Steps (the source gives no order):

1. Transcription of LIC
Outputs: CG1
Compartment: nucleoplasm
Negative regulators: BZR/BES
Where:
  BZR/BES = any of Homologues of BES like (LOC_Os07g39220), BEH4_0
  Homologues of BES like (LOC_Os07g39220) = any of BEH2, BZR1_1, BZR1_0
Follows, from another pathway: Phospho BZR/BES is dephosphorylated (in Brassinosteroid signaling)

2. Transcription of HSFA2D
Outputs: Homologues of HSFA2D
Compartment: nucleoplasm
Where:
  Homologues of HSFA2D = any of HSFA2D (LOC109241533), HSFA2D (HSFA6B_1), HSFA2D (HSFA6B_3)

3. Transcription of WOX6
Outputs: WOX6 (WOX11)
Compartment: nucleoplasm
Negative regulators: OsHOX1-OsHOX28
Where:
  OsHOX1-OsHOX28 = complex of Homologues of OsHOX1, Ghost homologue of OsHOX28
  Homologues of OsHOX1 = any of OsHOX1 (HAT4_2), OsHOX1 (HAT4_1), OsHOX1 (HAT4_0)

4. Expression of OsEXPA5
Outputs: Homologues of EXPB5
Compartment: basolateral plasma membrane
Where:
  Homologues of EXPB5 = any of EXPB5 (EXPB2_4), EXPB5 (EXPB15_1), EXPB5 (LOC109239594), EXPB5 (EXPB2_1), EXPB5 (EXPB2_3), EXPB5 (LOC109212769), EXPB5 (A4A49_57580), EXPB5 (LOC109213175), EXPB5 (EXPB2_2)

Members (21): A4A49_57580, BEH2, BEH4_0, BZR1_0, BZR1_1, CG1, EXPB15_1, EXPB2_1, EXPB2_2, EXPB2_3, EXPB2_4, HAT4_0, HAT4_1, HAT4_2, HSFA6B_1, HSFA6B_3, LOC109212769, LOC109213175, LOC109239594, LOC109241533, WOX11